Predicted complex DALRD3-LONP1-SAXO5
Organism: Homo sapiens
Complex Portal accession: CPX-13240

Components:
1. LONP1 (Lon protease homolog, mitochondrial, UniProt P36776)
2. DALRD3 (DALR anticodon-binding domain-containing protein 3, UniProt Q5D0E6)
3. SAXO5 (Stabilizer of axonemal microtubules 5, UniProt Q8NA69)

hu.MAP: huMAP3_07090.1
Evidence: machine learning method evidence used in automatic assertion (ECO:0008004)